A KEGG organism pathway
Organism: Primulina eburnea (Eukaryotes > Plants > Eudicots > African violet family)
Derived from the reference map by orthology, which does not show that the pathway is active here.

Genes
* 140811979: casein kinase II subunit beta-1-like [K03115]
* 140813813: casein kinase II subunit beta-1-like [K03115]
* 140838459: casein kinase II subunit beta-1-like [K03115]
* 140821876: casein kinase II subunit alpha-2-like isoform X1 [K03097; EC 2.7.11.1]
* 140823605: casein kinase II subunit alpha-4, chloroplastic isoform X1 [K03097; EC 2.7.11.1]
* 140826457: casein kinase II subunit alpha-2 [K03097; EC 2.7.11.1]
* 140827647: casein kinase II subunit alpha-2-like [K03097; EC 2.7.11.1]
* 140832753: casein kinase II subunit alpha-2-like [K03097; EC 2.7.11.1]
* 140841627: casein kinase II subunit alpha-like [K03097; EC 2.7.11.1]
* 140825910: uncharacterized protein isoform X1 [K14544]
* 140820487: uncharacterized protein [K14545]
* 140838195: uncharacterized protein [K14545]
* 140813951: uncharacterized protein [K14546]
* 140828085: uncharacterized protein [K14546]
* 140806961: WD repeat-containing protein PCN-like isoform X1 [K14548]
* 140815855: WD repeat-containing protein PCN-like isoform X1 [K14548]
* 140840139: protein SLOW WALKER 1 [K14549]
* 140807255: LOW QUALITY PROTEIN: uncharacterized protein At3g06530 [K14550]
* 140838880: uncharacterized protein [K14552]
* 140840193: U3 small nucleolar RNA-associated protein 18 homolog isoform X1 [K14553]
* 140808881: U3 small nucleolar RNA-associated protein 21 homolog [K14554]
* 140816339: LOW QUALITY PROTEIN: protein TORMOZ EMBRYO DEFECTIVE [K14555]
* 140832426: uncharacterized protein isoform X1 [K14556]
* 140811721: uncharacterized protein [K14557]
* 140815349: LOW QUALITY PROTEIN: uncharacterized protein [K14557]
* 140805294: periodic tryptophan protein 2-like [K14558]
* 140805296: periodic tryptophan protein 2 [K14558]
* 140822964: periodic tryptophan protein 2-like isoform X1 [K14558]
* 140804599: M phase phosphoprotein 10-like isoform X1 [K14559]
* 140823550: LOW QUALITY PROTEIN: uncharacterized protein [K14560]
* 140841585: uncharacterized protein [K14560]
* 140811597: uncharacterized protein [K14561]
* 140821303: uncharacterized protein isoform X1 [K14561]
* 140822624: uncharacterized protein isoform X1 [K14561]
* 140805078: rRNA 2'-O-methyltransferase fibrillarin 1-like [K14563; EC 2.1.1.-]
* 140819127: rRNA 2'-O-methyltransferase fibrillarin 1-like [K14563; EC 2.1.1.-]
* 140809528: nucleolar protein 56-like [K14564]
* 140837677: nucleolar protein 56-like [K14564]
* 140823662: probable nucleolar protein 5-1 [K14565]
* 140841724: LOW QUALITY PROTEIN: probable nucleolar protein 5-1 [K14565]
* 140803071: uncharacterized protein [K12845]
* 140803076: uncharacterized protein [K12845]
* 140825592: uncharacterized protein [K12845]
* 140832487: uncharacterized protein [K12845]
* 140842575: uncharacterized protein [K12845]
* 140818045: H/ACA ribonucleoprotein complex subunit 4-like [K11131; EC 5.4.99.-]
* 140827139: H/ACA ribonucleoprotein complex subunit 4-like [K11131; EC 5.4.99.-]
* 140808272: H/ACA ribonucleoprotein complex subunit 2-like protein [K11129]
* 140821347: H/ACA ribonucleoprotein complex subunit 2-like protein [K11129]
* 140824469: H/ACA ribonucleoprotein complex subunit 2-like protein [K11129]
* 140825288: putative H/ACA ribonucleoprotein complex subunit 1-like protein 1 [K11128]
* 140832198: H/ACA ribonucleoprotein complex subunit 1-like protein 2 [K11128]
* 140812519: H/ACA ribonucleoprotein complex subunit 3-like protein [K11130]
* 140840219: H/ACA ribonucleoprotein complex subunit 3-like protein [K11130]
* 140810666: uncharacterized protein [K14566]
* 140828674: LOW QUALITY PROTEIN: uncharacterized protein C57A7.06-like [K14567]
* 140832521: uncharacterized protein isoform X1 [K14567]
* 140818427: uncharacterized protein isoform X1 [K14568; EC 2.1.1.260]
* 140828144: uncharacterized protein [K14568; EC 2.1.1.260]
* 140830845: uncharacterized protein [K14568; EC 2.1.1.260]
* 140830920: uncharacterized protein isoform X1 [K14568; EC 2.1.1.260]
* 140811064: LOW QUALITY PROTEIN: uncharacterized protein [K14569]
* 140826275: LOW QUALITY PROTEIN: RNA cytidine acetyltransferase 1-like [K14521; EC 2.3.1.-]
* 140833032: RNA cytidine acetyltransferase 1-like [K14521; EC 2.3.1.-]
* 140841525: probable RNA 3'-terminal phosphate cyclase-like protein [K11108]
* 140832964: ribonucleases P/MRP protein subunit POP1 isoform X1 [K01164; EC 3.1.26.5]
* 140805166: ribonuclease MRP protein subunit POP4-like [K03538; EC 3.1.26.5]
* 140806077: LOW QUALITY PROTEIN: ribonuclease MRP protein subunit POP4-like [K03538; EC 3.1.26.5]
* 140816470: LOW QUALITY PROTEIN: probable ribonuclease P/MRP protein subunit POP5 [K03537; EC 3.1.26.5]
* 140816471: probable ribonuclease P/MRP protein subunit POP5 [K03537; EC 3.1.26.5]
* 140809498: uncharacterized protein isoform X1 [K03539; EC 3.1.26.5]
* 140835255: uncharacterized protein [K03539; EC 3.1.26.5]
* 140819381: small RNA degrading nuclease 5 isoform X1 [K14570; EC 3.1.-.-]
* 140841618: LOW QUALITY PROTEIN: small RNA degrading nuclease 1-like [K14570; EC 3.1.-.-]
* 140834010: oligoribonuclease [K13288; EC 3.1.-.-]
* 140817082: 5'-3' exoribonuclease 3-like isoform X1 [K12619; EC 3.1.13.-]
* 140820175: LOW QUALITY PROTEIN: 5'-3' exoribonuclease 3 [K12619; EC 3.1.13.-]
* 140813504: uncharacterized protein isoform X1 [K06943]
* 140830660: LOW QUALITY PROTEIN: nucleolar GTP-binding protein 1-like [K06943]
* 140833804: nucleolar GTP-binding protein 1-like [K06943]
* 140830835: nuclear/nucleolar GTPase 2 [K14537]
* 140804003: guanine nucleotide-binding protein-like NSN1 [K14538]
* 140840260: guanine nucleotide-binding protein-like NSN1 isoform X1 [K14538]
* 140805882: LOW QUALITY PROTEIN: cell division control protein 48 homolog C-like [K14571]
* 140841946: cell division control protein 48 homolog C-like isoform X1 [K14571]
* 140803364: midasin-like isoform X1 [K14572]
* 140819774: midasin-like isoform X1 [K14572]
* 140817744: uncharacterized protein isoform X1 [K14573]
* 140831220: RNA-binding NOB1-like protein [K11883]
* 140815102: LOW QUALITY PROTEIN: GTP-binding nuclear protein Ran-A1-like [K07936]
* 140831084: GTP-binding nuclear protein Ran-3-like [K07936]
* 140834441: GTP-binding nuclear protein Ran-3 [K07936]
* 140817544: protein EXPORTIN 1A isoform X1 [K14290]
* 140804345: uncharacterized protein [K07562]
* 140819428: uncharacterized protein isoform X1 [K07562]
* 140836448: eukaryotic translation initiation factor 6-2-like [K03264]
* 140838350: eukaryotic translation initiation factor 6-2 [K03264]
* 140819955: uncharacterized protein [K14574]
* 140827840: uncharacterized protein [K14536; EC 3.6.5.-]
* 140809150: LOW QUALITY PROTEIN: GTPase LSG1-2-like [K14539; EC 3.6.1.-]
* 140834094: GTPase LSG1-2-like [K14539; EC 3.6.1.-]
* 140839980: adenylate kinase isoenzyme 6 homolog [K18532; EC 2.7.4.3]
* 140832575: uncharacterized protein [K07178; EC 2.7.11.1]
* 140821812: serine/threonine-protein kinase rio2 [K07179; EC 2.7.11.1]
* 140820550: 18S ribosomal RNA [K01979]
* 140820551: 18S ribosomal RNA [K01979]
* 140822485: 18S ribosomal RNA [K01979]
* 140820547: 5.8S ribosomal RNA [K01986]
* 140820549: 5.8S ribosomal RNA [K01986]
* 140822324: 5.8S ribosomal RNA [K01986]
* 140822327: 5.8S ribosomal RNA [K01986]
* 140822484: 5.8S ribosomal RNA [K01986]
* 140820548: 28S ribosomal RNA [K01982]
* 140822325: 28S ribosomal RNA [K01982]
* 140822326: 28S ribosomal RNA [K01982]
* 140822486: 28S ribosomal RNA [K01982]
* 140818858: 5S ribosomal RNA [K01981]
* 140818859: 5S ribosomal RNA [K01981]
* 140818861: 5S ribosomal RNA [K01981]
* 140818862: 5S ribosomal RNA [K01981]
* 140818863: 5S ribosomal RNA [K01981]
* 140818868: 5S ribosomal RNA [K01981]
* 140818879: 5S ribosomal RNA [K01981]
* 140818890: 5S ribosomal RNA [K01981]
* 140818902: 5S ribosomal RNA [K01981]
* 140818914: 5S ribosomal RNA [K01981]
* 140818925: 5S ribosomal RNA [K01981]
* 140818926: 5S ribosomal RNA [K01981]
* 140818927: 5S ribosomal RNA [K01981]
* 140818929: 5S ribosomal RNA [K01981]
* 140818930: 5S ribosomal RNA [K01981]
* 140818931: 5S ribosomal RNA [K01981]
* 140818932: 5S ribosomal RNA [K01981]
* 140818933: 5S ribosomal RNA [K01981]
* 140818934: 5S ribosomal RNA [K01981]
* 140818935: 5S ribosomal RNA [K01981]
* 140818936: 5S ribosomal RNA [K01981]
* 140818937: 5S ribosomal RNA [K01981]
* 140818938: 5S ribosomal RNA [K01981]
* 140818939: 5S ribosomal RNA [K01981]
* 140818940: 5S ribosomal RNA [K01981]
* 140818941: 5S ribosomal RNA [K01981]
* 140818942: 5S ribosomal RNA [K01981]
* 140818943: 5S ribosomal RNA [K01981]
* 140818945: 5S ribosomal RNA [K01981]
* 140818946: 5S ribosomal RNA [K01981]
* 140818950: 5S ribosomal RNA [K01981]
* 140818956: 5S ribosomal RNA [K01981]
* 140820764: 5S ribosomal RNA [K01981]
* 140820765: 5S ribosomal RNA [K01981]
* 140820776: 5S ribosomal RNA [K01981]
* 140820777: 5S ribosomal RNA [K01981]
* 140820778: 5S ribosomal RNA [K01981]
* 140820779: 5S ribosomal RNA [K01981]
* 140820780: 5S ribosomal RNA [K01981]
* 140820781: 5S ribosomal RNA [K01981]
* 140821653: 5S ribosomal RNA [K01981]
* 140831221: 5S ribosomal RNA [K01981]
* 140831305: 5S ribosomal RNA [K01981]
* 140831306: 5S ribosomal RNA [K01981]
* 140831307: 5S ribosomal RNA [K01981]
* 140840293: 5S ribosomal RNA [K01981]
* 140806484: small nucleolar RNA U3 [K14483]
* 140815421: small nucleolar RNA U3 [K14483]
* 140828783: small nucleolar RNA U3 [K14483]
* 140842220: small nucleolar RNA U3 [K14483]

The pathway described above: Ribosome biogenesis in eukaryotes - Primulina eburnea
KEGG pathway pebu03008
Class: Genetic Information Processing > Translation
